AGORA2 Clostridiales incertae sedis nov ERR1022334: Glycine, serine, alanine, and threonine metabolism
Organism: Clostridiales incertae sedis nov ERR1022334
15 reactions and 19 genes.

- L-aspartate + ATP -> 4-Phospho-L-aspartate + ADP in the cytosol. aspartate kinase, irreversible, encoded by Clostridiales_incertae_sedis_nov_ERR1022334.RAST.CDS.2236.
- L-Aspartate 4-semialdehyde + NADP+ + phosphate <-> 4-Phospho-L-aspartate + H+ + NADPH in the cytosol. aspartate-semialdehyde dehydrogenase (EC 1.2.1.11), encoded by Clostridiales_incertae_sedis_nov_ERR1022334.RAST.CDS.890.
- Choline + NAD+ -> betaine aldehyde + H+ + NADH in the cytosol. choline dehydrogenase (EC 1.1.1.-, 1.1.1.1), encoded by Clostridiales_incertae_sedis_nov_ERR1022334.RAST.CDS.23 or Clostridiales_incertae_sedis_nov_ERR1022334.RAST.CDS.460 or Clostridiales_incertae_sedis_nov_ERR1022334.RAST.CDS.17 or Clostridiales_incertae_sedis_nov_ERR1022334.RAST.CDS.1609 or Clostridiales_incertae_sedis_nov_ERR1022334.RAST.CDS.1192.
- L-homoserine + NAD+ <-> L-Aspartate 4-semialdehyde + H+ + NADH in the cytosol. homoserine dehydrogenase (NADH) (EC 1.1.1.3), encoded by Clostridiales_incertae_sedis_nov_ERR1022334.RAST.CDS.1462.
- L-homoserine + NADP+ <-> L-Aspartate 4-semialdehyde + H+ + NADPH in the cytosol. homoserine dehydrogenase (NADPH) (EC 1.1.1.3), encoded by Clostridiales_incertae_sedis_nov_ERR1022334.RAST.CDS.1462.
- ATP + L-homoserine -> ADP + H+ + O-phosphonato-L-homoserine(2-) in the cytosol. homoserine kinase (EC 2.7.1.39), encoded by Clostridiales_incertae_sedis_nov_ERR1022334.RAST.CDS.363.
- H2O + O-phosphonato-L-homoserine(2-) -> phosphate + L-threonine in the cytosol. Threonine Synthase (EC 4.2.3.1), encoded by Clostridiales_incertae_sedis_nov_ERR1022334.RAST.CDS.1396.
- L-threonine -> 2-Oxobutanoate + Ammonium in the cytosol. L-Threonine Deaminase (EC 4.3.1.19), encoded by Clostridiales_incertae_sedis_nov_ERR1022334.RAST.CDS.1941.
- 3-Phospho-D-glycerate + NAD+ <-> 3-phosphonatooxypyruvate(3-) + H+ + NADH in the cytosol. 3-Phospho-D-glycerateNAD+ 2-oxidoreductase (EC 1.1.1.95), encoded by Clostridiales_incertae_sedis_nov_ERR1022334.RAST.CDS.379 or Clostridiales_incertae_sedis_nov_ERR1022334.RAST.CDS.937 or Clostridiales_incertae_sedis_nov_ERR1022334.RAST.CDS.1416 or Clostridiales_incertae_sedis_nov_ERR1022334.RAST.CDS.1421.
- 3-phosphonatooxypyruvate(3-) + L-glutamate -> 2-Oxoglutarate + O-Phospho-L-serine in the cytosol. Phosphoserine Transaminase (EC 2.6.1.52), encoded by Clostridiales_incertae_sedis_nov_ERR1022334.RAST.CDS.1423.
- H2O + O-Phospho-L-serine -> phosphate + L-serine in the cytosol. Phosphoserine Phosphatase (L-Serine) (EC 3.1.3.3), encoded by Clostridiales_incertae_sedis_nov_ERR1022334.RAST.CDS.363.
- L-serine + 5,6,7,8-Tetrahydrofolate -> Glycine + H2O + 5,10-Methylenetetrahydrofolate in the cytosol. glycine hydroxymethyltransferase, encoded by Clostridiales_incertae_sedis_nov_ERR1022334.RAST.CDS.2364.
- Glycine + H+ + Succinyl-CoA -> 5-Amino-4-oxopentanoate + CO2 + CoA in the cytosol. 5-aminolevulinate synthase (EC 2.3.1.37), no gene assigned.
- Pyruvate + L-serine <-> L-alanine + 3-hydroxypyruvate in the cytosol. serine-pyruvate aminotransferase (EC 2.6.1.51), encoded by Clostridiales_incertae_sedis_nov_ERR1022334.RAST.CDS.378.
- H+ + 3-hydroxypyruvate + NADH <-> D-glycerate + NAD+ in the cytosol. glycerate dehydrogenase (EC 1.1.1.29), encoded by Clostridiales_incertae_sedis_nov_ERR1022334.RAST.CDS.1051.